Pathway: Integrated stress response (ISR) signaling pathway - Enterococcus sp. SB12
KEGG pathway enq04156
Organism: Enterococcus sp. SB12 (Prokaryotes > Bacteria > Bacilli > Enterococcus)
Genes are placed on KEGG's reference pathway by orthology. The organism may not use every step.
Only part of this genome's gene assignments is listed here.
Class: Cellular Processes > Cell growth and death

## Genes
- dnaK (RBL01_005070): molecular chaperone DnaK [K04043]
- groL (RBL01_010735): chaperonin GroEL [K04077; EC 5.6.1.7]
